Organism: Corallococcus aberystwythensis. Proteins placed by automatic annotation (unreviewed entries).

Sub-pathway: L-glutamate 5-semialdehyde from L-glutamate
Step 1 of 2: glutamate 5-kinase (EC 2.7.2.11). Genes: proB (D7W81_37145, A0A3A8PFC5)
  L-glutamate + ATP = L-glutamyl 5-phosphate + ADP [RHEA:14877]

Sub-pathway: L-proline from L-glutamate 5-semialdehyde
Step 1 of 1: pyrroline-5-carboxylate reductase (EC 1.5.1.2). Genes: proC (D7W81_21730, A0A3A8Q1M7)
  L-proline + NADP(+) = (S)-1-pyrroline-5-carboxylate + NADPH + 2 H(+) [RHEA:14109]
  L-proline + NAD(+) = (S)-1-pyrroline-5-carboxylate + NADH + 2 H(+) [RHEA:14105]

Pathway: L-proline biosynthesis (amino-acid biosynthesis) in Corallococcus aberystwythensis.
